Carbohydrates and related molecules in Lutibaculum baratangense AMV1
Subsystem of EMBL GEMs Lutibaculum baratangense AMV1, a genome-scale metabolic model of Lutibaculum baratangense AMV1. It holds 10 reactions and 6 genes.
The model file names no subsystems; reactions are grouped by the subsystem or pathway that their identifiers have in BiGG, VMH, KEGG or MetaCyc, so a group may be only a fragment of its pathway.

- H2O + NAD+ + Propanal → 2 H+ + NADH + Propionate (n-C3:0) in the cytosol. Aldehyde dehydrogenase  propanal  NAD, encoded by WP_023431853.1 or WP_023433595.1.
- H2O + NAD+ + Aminoacetaldehyde → Glycine + H+ + NADH in the cytosol. Aldehyde dehydrogenase  aminoacetaldehyde  NAD, encoded by WP_023431853.1 or WP_023433595.1.
- H2O + NAD+ + Hexanal → 2 H+ + Hexanoate (n-C6:0) + NADH in the cytosol. Aldehyde dehydrogenase  hexanal  NAD (EC 1.2.1.3, 1.2.1.36, 1.2.1.48), encoded by WP_023431853.1 or WP_023433595.1.
- H2O + Formamide → Formate + Ammonium in the cytosol. FORAMD (EC 3.5.1.49), encoded by WP_040485565.1.
- 2 Glyoxylate + H+ → CO2 + 2 Hydroxy 3 oxopropanoate in the cytosol. Glyoxalate carboligase (EC 4.1.1.47), no gene assigned.
- (R)-Glycerate + NAD+ ⇌ H+ + NADH + 2 Hydroxy 3 oxopropanoate in the cytosol. 2 hydroxy 3 oxopropionate reductase  NAD (EC 1.1.1, 1.1.1.60), encoded by WP_023430668.1.
- ATP + 2-Inosose → ADP + Dihydroxyacetone phosphate + 2 H+ + Malonate semialdehyde in the cytosol. Inositol catabolic reactions  lumped, no gene assigned.
- 2-Methylcitrate ⇌ Methylisocitrate in the cytosol. Methyl cis aconitase, no gene assigned.
- 2 H2O + Dextrin → 2 D-Glucose in the cytosol. Maltodextrin glucosidase  dextrin, encoded by WP_040486313.1.
- H+ + L-tartrate → CO2 + (R)-Glycerate in the cytosol. Tartrate decarboxylase (EC 4.1.1.73), encoded by WP_023431588.1.

Genes: WP_023431853.1, WP_023433595.1, WP_040485565.1, WP_023430668.1, WP_040486313.1, WP_023431588.1